Pathway: Folate biosynthesis - Streptococcus alactolyticus
KEGG pathway sacy00790
Organism: Streptococcus alactolyticus (Prokaryotes > Bacteria > Bacilli > Streptococcus)
Derived from the reference map by orthology, which does not show that the pathway is active here.
Class: Metabolism > Metabolism of cofactors and vitamins

Tetrahydrofolate biosynthesis, GTP => THF (module M00126, complete in this genome):
1. GTP => Formamidopyrimidine nucleoside triphosphate. GTP + H2O <=> Formamidopyrimidine nucleoside triphosphate (R00428, EC 3.5.4.16). Catalysed by GTP cyclohydrolase IA: folE (O6R09_03975).
2. Formamidopyrimidine nucleoside triphosphate => 2,5-Diaminopyrimidine nucleoside triphosphate. Formamidopyrimidine nucleoside triphosphate + H2O <=> 2,5-Diaminopyrimidine nucleoside triphosphate + Formate (R05046, EC 3.5.4.16). Catalysed by GTP cyclohydrolase IA: folE.
3. 2,5-Diaminopyrimidine nucleoside triphosphate <=> 2,5-Diamino-6-(5'-triphosphoryl-3',4'-trihydroxy-2'-oxopentyl)-amino-4-oxopyrimidine (R05048, EC 3.5.4.16). Catalysed by GTP cyclohydrolase IA: folE.
4. 2,5-Diamino-6-(5'-triphosphoryl-3',4'-trihydroxy-2'-oxopentyl)-amino-4-oxopyrimidine => 7,8-Dihydroneopterin 3'-triphosphate. 7,8-Dihydroneopterin 3'-triphosphate + H2O <=> 2,5-Diamino-6-(5'-triphosphoryl-3',4'-trihydroxy-2'-oxopentyl)-amino-4-oxopyrimidine (R04639, EC 3.5.4.16). Catalysed by GTP cyclohydrolase IA: folE.
5. 7,8-Dihydroneopterin 3'-triphosphate => Dihydroneopterin phosphate. Reaction R04638. No gene is listed for this step.
6. Dihydroneopterin phosphate => 7,8-Dihydroneopterin. Reaction R04621. No gene is listed for this step.
Alternative to steps 5-6: 7,8-Dihydroneopterin 3'-triphosphate => 7,8-Dihydroneopterin. 7,8-Dihydroneopterin 3'-triphosphate + 3 H2O <=> 7,8-Dihydroneopterin + 3 Orthophosphate (R04620, EC 3.1.3.1). Catalysed by alkaline phosphatase: O6R09_06955.
7. 7,8-Dihydroneopterin => 6-(Hydroxymethyl)-7,8-dihydropterin. 7,8-Dihydroneopterin <=> Glycolaldehyde + 6-(Hydroxymethyl)-7,8-dihydropterin (R03504, EC 4.1.2.25). Catalysed by 7,8-dihydroneopterin aldolase/epimerase/oxygenase: folB (O6R09_03985).
8. 6-(Hydroxymethyl)-7,8-dihydropterin => 6-Hydroxymethyl-7,8-dihydropterin diphosphate. ATP + 6-(Hydroxymethyl)-7,8-dihydropterin <=> AMP + 6-Hydroxymethyl-7,8-dihydropterin diphosphate (R03503, EC 2.7.6.3). Catalysed by 2-amino-4-hydroxy-6-hydroxymethyldihydropteridine diphosphokinase: folK (O6R09_03990).
9. From the product of step 7: 6-(Hydroxymethyl)-7,8-dihydropterin => Dihydropteroate. 6-(Hydroxymethyl)-7,8-dihydropterin + 4-Aminobenzoate <=> Dihydropteroate + H2O (R03066, EC 2.5.1.15). Catalysed by dihydropteroate synthase: folP (O6R09_03980).
10. From the product of step 8: 6-Hydroxymethyl-7,8-dihydropterin diphosphate => Dihydropteroate. 6-Hydroxymethyl-7,8-dihydropterin diphosphate + 4-Aminobenzoate <=> Diphosphate + Dihydropteroate (R03067, EC 2.5.1.15). Catalysed by dihydropteroate synthase: folP.
11. Dihydropteroate => Dihydrofolate. ATP + Dihydropteroate + L-Glutamate <=> ADP + Orthophosphate + Dihydrofolate (R02237, EC 6.3.2.12, 6.3.2.17). Catalysed by dihydrofolate synthase / folylpolyglutamate synthase: O6R09_05790, O6R09_03970.
12. Dihydrofolate <=> Tetrahydrofolate. Tetrahydrofolate + NAD+ <=> Dihydrofolate + NADH + H+ (R00936, EC 1.5.1.3). Catalysed by dihydrofolate reductase: O6R09_05325. Alternatively: Tetrahydrofolate + NADP+ <=> Dihydrofolate + NADPH + H+ (R00939, EC 1.5.1.3). Catalysed by dihydrofolate reductase: O6R09_05325.

PreQ1 biosynthesis, GTP => 7-Aminomethyl-7-deazaguanine (module M00988, partly present):
1. GTP => Formamidopyrimidine nucleoside triphosphate. Reaction R00428 (folE), as in step 1 of module M00126.
2. Formamidopyrimidine nucleoside triphosphate => 2,5-Diaminopyrimidine nucleoside triphosphate. Reaction R05046 (folE), as in step 2 of module M00126.
3. 2,5-Diaminopyrimidine nucleoside triphosphate => 2,5-Diamino-6-(5'-triphosphoryl-3',4'-trihydroxy-2'-oxopentyl)-amino-4-oxopyrimidine. Reaction R05048 (folE), as in step 3 of module M00126.
4. 2,5-Diamino-6-(5'-triphosphoryl-3',4'-trihydroxy-2'-oxopentyl)-amino-4-oxopyrimidine => 7,8-Dihydroneopterin 3'-triphosphate. Reaction R04639 (folE), as in step 4 of module M00126.
5. 7,8-Dihydroneopterin 3'-triphosphate => 6-Carboxy-5,6,7,8-tetrahydropterin. 7,8-Dihydroneopterin 3'-triphosphate + H2O <=> 6-Carboxy-5,6,7,8-tetrahydropterin + Acetaldehyde + Triphosphate (R09959, EC 4.1.2.50). Catalysed by 6-pyruvoyltetrahydropterin/6-carboxytetrahydropterin synthase: queD (O6R09_05520).
6. 6-Carboxy-5,6,7,8-tetrahydropterin => 7-Carboxy-7-carbaguanine. 6-Carboxy-5,6,7,8-tetrahydropterin <=> 7-Carboxy-7-carbaguanine + Ammonia (R10002, EC 4.3.99.3). Catalysed by 7-carboxy-7-deazaguanine synthase: queE (O6R09_05515).
7. 7-Carboxy-7-carbaguanine => 7-Cyano-7-carbaguanine. Reaction R09978. No gene is listed for this step.
8. 7-Cyano-7-carbaguanine => 7-Aminomethyl-7-carbaguanine. Reaction R07605. No gene is listed for this step.

Further reactions:
7,8-Dihydroneopterin 3'-triphosphate => 6-Pyruvoyltetrahydropterin. 7,8-Dihydroneopterin 3'-triphosphate <=> 6-Pyruvoyltetrahydropterin + Triphosphate (R04286, EC 4.2.3.12). Catalysed by 6-pyruvoyltetrahydropterin/6-carboxytetrahydropterin synthase: queD.
7,8-Dihydroneopterin => 7,8-Dihydroxanthopterin. 7,8-Dihydroneopterin + Oxygen <=> 7,8-Dihydroxanthopterin + Formate + Glycolaldehyde (R11037, EC 1.13.11.81). Catalysed by 7,8-dihydroneopterin aldolase/epimerase/oxygenase: folB.
7,8-Dihydroneopterin <=> 7,8-Dihydromonapterin (R11073, EC 5.1.99.8). Catalysed by 7,8-dihydroneopterin aldolase/epimerase/oxygenase: folB.
Dihydrofolate <=> Folate. Dihydrofolate + NAD+ <=> Folate + NADH + H+ (R02235, EC 1.5.1.3). Catalysed by dihydrofolate reductase: O6R09_05325.
Folate => Tetrahydrofolate. Tetrahydrofolate + 2 NAD+ <=> Folate + 2 NADH + 2 H+ (R00937, EC 1.5.1.3). Catalysed by dihydrofolate reductase: O6R09_05325.
Tetrahydrofolate <=> THF-L-glutamate. ATP + Tetrahydrofolate + L-Glutamate <=> ADP + Orthophosphate + THF-L-glutamate (R00942, EC 6.3.2.17). Catalysed by dihydrofolate synthase / folylpolyglutamate synthase: O6R09_05790, O6R09_03970.
Folate => Tetrahydrofolate. Tetrahydrofolate + 2 NADP+ <=> Folate + 2 NADPH + 2 H+ (R00940, EC 1.5.1.3). Catalysed by dihydrofolate reductase: O6R09_05325.
Dihydrofolate <=> Folate. Dihydrofolate + NADP+ <=> Folate + NADPH + H+ (R02236, EC 1.5.1.3). Catalysed by dihydrofolate reductase: O6R09_05325.
7,8-Dihydrobiopterin => Tetrahydrobiopterin. Tetrahydrobiopterin + NADP+ <=> 7,8-Dihydrobiopterin + NADPH + H+ (R11765, EC 1.5.1.3). Catalysed by dihydrofolate reductase: O6R09_05325.
THF-polyglutamate <=> THF-polyglutamate. ATP + THF-polyglutamate(n) + L-Glutamate <=> ADP + Orthophosphate + THF-polyglutamate(n+1) (R04241, EC 6.3.2.17). Catalysed by dihydrofolate synthase / folylpolyglutamate synthase: O6R09_05790, O6R09_03970.

Modules complete in this genome:
Tetrahydrofolate biosynthesis, GTP => THF (M00126)
